# Mannose type O-glycan biosynthesis - Streptomyces aurantiacus
KEGG pathway sgm00515
Organism: Streptomyces aurantiacus (Prokaryotes > Bacteria > Actinomycetota > Streptomyces)
The steps and any description are KEGG's general ones. This genome's genes are matched to them by orthology.
Class: Metabolism > Glycan biosynthesis and metabolism

Biosynthesis of mammalian O-mannosyl glycans is initiated by the transfer of mannose from mannose-P-Dol to serine or threonine residue, followed by extensions with N-acetylglucosamine (GlcNAc) and galactose (Gal) to generate core M1, M2 and M3 glycans. Core M1 and M2 glycans can then be further attached by fucose residues, sialic acid terminals and sulfatded glucuroinc acid terminals. Core M3 glycan is involved in the synthesis of alpha-dystroglycan, a heavily glycosylated protein found in muscle and brain tissues. Core M3 glycan contains a tandem repeat of ribitol 5-phosphate (Rbo5P) and -alpha3-GlcA-beta3-Xyl- repeating structures. Defects of genes encoding core glycans and modified core M3 glycans are associated with various congenital diseases, such as muscular dystrophies caused by reduced O-mannosylation of alpha-dystroglycan in skeletal muscles.

[Reactions]
  Dolichyl phosphate D-mannose + [Protein]-L-serine => (Man)1 (Ser/Thr)1. Dolichyl phosphate D-mannose + [Protein]-L-serine <=> Dolichyl phosphate + G13027 (R07620, EC 2.4.1.109). Catalysed by dolichyl-phosphate-mannose-protein mannosyltransferase: GCM10017557_32780.

[Compounds on the reference map, across all species]
CTP; CDP-ribitol; D-Ribitol 5-phosphate; [Protein]-L-serine; Dolichyl phosphate D-mannose; (GlcNAc)1 (Man)1 (Ser/Thr)1; (Man)1 (Ser/Thr)1; (GlcNAc)2 (Man)1 (Ser/Thr)1; (Gal)1 (GlcA)1 (GlcNAc)1 (Man)1 (Ser/Thr)1; (Gal)2 (GlcA)1 (GlcNAc)2 (Man)1 (Ser/Thr)1; O-Mannose core M1; (Gal)1 (GlcNAc)1 (Man)1 (Neu5Ac)1 (Ser/Thr)1; O-Mannose core M2; (GlcNAc)1 (Man)1 (Ser/Thr)1; (Gal)1 (GlcA)1 (GlcNAc)1 (Man)1 (S)1 (Ser/Thr)1; (Gal)2 (GlcA)1 (GlcNAc)2 (Man)1 (S)1 (Ser/Thr)1; (Gal)2 (GlcNAc)2 (Man)1 (Neu5Ac)2 (Ser/Thr)1; O-mannose core M3; Phospho-core M3; (GalNAc)1 (GlcNAc)1 (Man)1 (Rib-ol)1 (P)2 (Ser/Thr)1; (GalNAc)1 (GlcNAc)1 (Man)1 (Rib-ol)2 (P)3 (Ser/Thr)1; (GalNAc)1 (GlcNAc)1 (Man)1 (Rib-ol)2 (Xyl)1 (P)3 (Ser/Thr)1; (GalNAc)1 (GlcA)1 (GlcNAc)1 (Man)1 (Rib-ol)2 (Xyl)1 (P)3 (Ser/Thr)1; (GalNAc)1 (GlcA)1 (GlcNAc)1 (Man)1 (Rib-ol)2 (Xyl)2 (P)3 (Ser/Thr)1; (GalNAc)1 (GlcA)2 (GlcNAc)1 (Man)1 (Rib-ol)2 (Xyl)2 (P)3 (Ser/Thr)1; (GalNAc)1 (GlcA)2 (GlcNAc)1 (Man)1 (Rib-ol)2 (Xyl)2 (*)1 (P)3 (Ser/Thr)1; (Gal)1 (GlcNAc)1 (LFuc)1 (Man)1 (Ser/Thr)1
